Lagging strand synthesis

Organism: Cannabis sativa subsp. indica
Source: Plant Reactome R-CSK-9675885

Inferred computationally, by protein orthology, from the curated rice pathway; names of forms and residue numbers follow that pathway's proteins.

Part of: DNA strand Elongation

Steps in order:

Step 1: Formation of Okazaki fragments
Inputs: Processive complex
Outputs: Processive complex:Okazaki fragment
Location: nucleoplasm
Catalysed by: DNA polymerase delta tetramer, DNA-directed DNA polymerase activity (EC 2.7.7.7)
Where:
  Processive complex = complex of DNA polymerase delta tetramer, RNA primer:DNA primer:origin duplex:PCNA homotrimer
  DNA polymerase delta tetramer = complex of PK10855.1, PK05745.1, Ghost homologue of POLD3, Ghost homologue of POLD4
  RNA primer:DNA primer:origin duplex:PCNA homotrimer = complex of RNA primer:origin duplex:DNA primer, PCNA homotrimer
  RNA primer:origin duplex:DNA primer = complex of DNA primer, RNA primer:origin duplex:DNA polymerase alpha:primase complex
  RNA primer:origin duplex:DNA polymerase alpha:primase complex = complex of RNA primer, origin of replication, DNA polymerase alpha:primase
  DNA polymerase alpha:primase = complex of PK14865.1, Ghost homologue of POLA2, Ghost homologue of POLA3, Ghost homologue of POLA4
  PCNA homotrimer = complex of 3 Homologues of PCNA
  Homologues of PCNA = any of PK12673.1, PK01082.1
  Processive complex:Okazaki fragment = complex of Processive complex, Okazaki fragment
Follows, from another pathway: Formation of Processive complex (in Leading strand synthesis)
Leads to: step 2

Step 2: Formation of Flap intermediate
Inputs: Processive complex:Okazaki fragment
Outputs: Processive complex:Okazaki fragment:Flap
Location: nucleoplasm
Where:
  Processive complex:Okazaki fragment:Flap = complex of Processive complex:Okazaki fragment, Flap
Leads to: step 3

Step 3: Binding of RPA to the Flap
Inputs: RPA-C + Processive complex:Okazaki fragment:Flap
Outputs: Processive complex:Okazaki fragment:Flap:RPA heterotrimer
Location: nucleoplasm
Where:
  RPA-C = complex of Homologues of RPA3, PK29151.1, Ghost homologue of RPA2C
  Homologues of RPA3 = any of PK17232.1, PK16539.1
  Processive complex:Okazaki fragment:Flap:RPA heterotrimer = complex of Processive complex:Okazaki fragment:Flap, RPA-C

Members (8): PK01082.1, PK05745.1, PK10855.1, PK12673.1, PK14865.1, PK16539.1, PK17232.1, PK29151.1